EMBL GEMs Fangia hongkongensis FSC776 DSM 21703, a genome-scale metabolic model of Fangia hongkongensis FSC776 DSM 21703: subsystems with one or two reactions
The model file names no subsystems; reactions are grouped by the subsystem or pathway that their identifiers have in BiGG, VMH, KEGG or MetaCyc, so a group may be only a fragment of its pathway.

1. Acetolactate decarboxylase, EC 4.1.1.5
   (S)-2-Acetolactate + H+ → CO2 + R Acetoin  (cytosol)
   Genes: WP_018300023.1
Subsystem: Carbohydrate Metabolism

1. Acyl-CoA dehydrogenase (hexanoyl-CoA), EC 1.3.1.44
   H+ + Trans-Hex-2-enoyl-CoA + NADH → Hexanoyl-CoA (n-C6:0CoA) + NAD+  (cytosol)
   Genes: WP_018298730.1
2. Fatty acid  CoA ligase  tetradecanoate
   ATP + CoA + Tetradecanoate (n-C14:0) → AMP + Diphosphate + Tetradecanoyl-CoA (n-C14:0CoA)  (cytosol)
   Genes: WP_018299070.1
Subsystem: Fatty Acid Degradation

1. Acetoin dehydrogenase
   NADP+ + R Acetoin → H+ + NADPH + Diacetyl  (cytosol)
   Genes: WP_018298731.1
2. HCO3 equilibration reaction, EC 4.2.1.1
   CO2 + H2O ⇌ H+ + Bicarbonate  (cytosol)
   Genes: WP_018299027.1 (can also be spontaneous)
Subsystem: Butanoate metabolism

1. 4 amino 5 hydroxymethyl 2 methylpyrimidine synthetase
   5-amino-1-(5-phospho-D-ribosyl)imidazole + H2O → 4-Amino-5-hydroxymethyl-2-methylpyrimidine + Glycolaldehyde + 0.5 O2 + Phosphate  (cytosol)
   Genes: WP_018300653.1
Subsystem: Coenzymes and prosthetic groups

1. Phosphoribosylaminoimidazole carboxylase, EC 4.1.1.21
   5-amino-1-(5-phospho-D-ribosyl)imidazole + CO2 ⇌ 5-amino-1-(5-phospho-D-ribosyl)imidazole-4-carboxylate + H+  (cytosol)
   Genes: WP_018298633.1 and WP_018300764.1
Subsystem: IMP Biosynthesis

1. L-alanine dehydrogenase, EC 1.4.1.1
   L-Alanine + H2O + NAD+ → H+ + NADH + Ammonium + Pyruvate  (cytosol)
   Genes: WP_018300287.1
2. Pyridoxal-5-phosphate synthase
   Glyceraldehyde 3-phosphate + L-Glutamine + Alpha-D-Ribose 5-phosphate → L-Glutamate + H+ + 3 H2O + Phosphate + Pyridoxal 5'-phosphate  (cytosol)
   Genes: WP_018300450.1 and WP_018300451.1
Subsystem: Amino Acid Metabolism

1. Alcohol dehydrogenase  glycerol  NADP, EC 1.1.1.72
   D-Glyceraldehyde + H+ + NADPH → Glycerol + NADP+  (cytosol)
   Genes: WP_018300901.1
Subsystem: Glycerolipid metabolism

1. Allantoinase, EC 3.5.2.5
   Allantoin + H2O → Allantoate + H+  (cytosol)
   Genes: WP_018298315.1
2. Ureidoglycolate hydrolase, EC 3.5.3.19
   2 H+ + H2O + (-)-Ureidoglycolate → CO2 + Glyoxylate + 2 Ammonium  (cytosol)
Subsystem: Nitrogen metabolism

1. Allantoin transport in via proton symport
   Allantoin [extracellular space] + H+ [extracellular space] ⇌ Allantoin [cytosol] + H+ [cytosol]
Subsystem: Purine metabolism

1. Beta-glucoside kinase
   ATP + H2O + Cellobiose → ADP + D-Glucose 6-phosphate + D-Glucose + H+  (cytosol)
   Genes: WP_083906997.1
2. Alpha,alpha-trehalase, EC 3.2.1.28
   H2O + Trehalose → 2 D-Glucose  (extracellular space)
   Genes: WP_018298667.1
Subsystem: Starch and sucrose metabolism

1. Benzoylsuccinyl-CoA thiolase
   CoA + 4 H+ + O-Succinylbenzoyl-CoA ⇌ Succinyl-CoA + Benzoyl-CoA  (cytosol)
2. Succinyl:benzoate CoA transferase
   4 H+ + Succinyl-CoA + Benzoate ⇌ Succinate + Benzoyl-CoA  (cytosol)
Subsystem: Aromatic Compound degradation

1. CHOLINE-SULFATASE-RXN, EC 3.1.6.6
   H2O + Choline sulfate → Choline + H+ + Sulfate  (cytosol)
   Genes: WP_018300883.1
Subsystem: Alternate Carbon and Nitrogen source, Amines and Polyamines Metabolism

1. Adenylate kinase
   CMP + CTP ⇌ 2 CDP  (cytosol)
   Genes: WP_018298734.1
2. Adenylate kinase
   CTP + DCMP ⇌ CDP + DCDP  (cytosol)
   Genes: WP_018298734.1
Subsystem: Nucleotides

1. Cyanophycinase
   2 H2O + Cyanophycin (multi-Larginyl-poli [L--aspartic acid]) polimer (n+2) → L-Arginine + L-Aspartate + Cyanophycin (multi-Larginyl-poli [L--aspartic acid]) polimer (n)  (cytosol)
   Genes: WP_026196435.1
2. Cyanophycin sinthetase
   L-Arginine + L-Aspartate + 2 ATP + Cyanophycin (multi-Larginyl-poli [L--aspartic acid]) polimer (n) → 2 ADP + 2 H+ + 2 Phosphate + Cyanophycin (multi-Larginyl-poli [L--aspartic acid]) polimer (n+2)  (cytosol)
   Genes: WP_018298372.1
Subsystem: cyanophycin metabolism

1. DCTP deaminase, EC 3.5.4.13
   CTP + H+ + H2O → Ammonium + UTP  (cytosol)
   Genes: WP_018300510.1
2. Uridine kinase (ITP:Uridine), EC 2.7.1.48
   ITP + Uridine → H+ + IDP + UMP  (cytosol)
   Genes: WP_018300440.1
Subsystem: Pyrimidine metabolism

1. Dihydrodipicolinate reductase (NADH) reversible, EC 1.3.1.26
   2,3-Dihydrodipicolinate + H+ + NADH ⇌ NAD+ + 2,3,4,5-Tetrahydrodipicolinate  (cytosol)
   Genes: WP_018298852.1
Subsystem: Lysine biosynthesis

1. GTP cyclohydrolase II
   GTP + 3 H2O → Formate + 2 H+ + Diphosphate + 2 5 Diamino 6 hydroxy 4 5 phosphoribosylamino pyrimidine  (cytosol)
   Genes: WP_051074490.1
2. Diaminohydroxyphosphoribosylaminopyrimidine deaminase
   H+ + H2O + 2 5 Diamino 6 hydroxy 4 5 phosphoribosylamino pyrimidine → 5-Amino-6-(5'-phosphoribosylamino)uracil + Ammonium  (cytosol)
   Genes: WP_083907057.1
Subsystem: Riboflavin metabolism

1. 6,7-dihydropteridine reductase, EC 1.5.1.34
   H+ + NADH + 6,7-Dihydrobiopterin → NAD+ + Tetrahydrobiopterin  (cytosol)
Subsystem: Tetrahydrobiopterin

1. Dihydrouracil dehydrogenase (NADP), EC 1.3.1.2
   5,6-dihydrouracil + NADP+ ⇌ H+ + NADPH + Uracil  (cytosol)
   Genes: WP_018300809.1
Subsystem: Pyrimidine catabolism

1. Fatty acid  CoA ligase  hexadecanoate, EC 6.2.1.3
   ATP + CoA + Hexadecanoate (n-C16:0) → AMP + Palmitoyl-CoA (n-C16:0CoA) + Diphosphate  (cytosol)
   Genes: WP_018299070.1
2. Fatty acid  CoA ligase  hexadecenoate
   ATP + CoA + Hexadecenoate (n-C16:1) → AMP + Hexadecenoyl-CoA (n-C16:1CoA) + Diphosphate  (cytosol)
   Genes: WP_018299070.1
Subsystem: Fatty acid activation

1. FmnRD dependent monooxygenase  methanesulfonate
   Methanesulfonate + O2 + Flavin mononucleotide reduced → Formaldehyde + FMN + H+ + H2O + Sulfite  (cytosol)
Subsystem: Phosphate and sulfur

1. Quinon:iron(III) oxidoreductase
   2 Fe3+ [extracellular space] + Ubiquinol [cytosol] → 2 Fe2+ [extracellular space] + 2 H+ [extracellular space] + Ubiquinone [cytosol]
2. NADH dehydrogenase
   3 H+ [cytosol] + NADH [cytosol] + Ubiquinone [cytosol] → NAD+ [cytosol] + 2 H+ [extracellular space] + Ubiquinol [cytosol]
   Genes: WP_018299531.1
Subsystem: Energy Metabolism

1. FMN reductase  NADPH dependent
   FMN + H+ + NADPH → NADP+ + Flavin mononucleotide reduced  (cytosol)
   Genes: WP_018300833.1
Subsystem: Membrane bioenergetics

1. FORAMD, EC 3.5.1.49
   H2O + Formamide → Formate + Ammonium  (cytosol)
Subsystem: Carbohydrates and related molecules

1. Glycerol-3-phosphate dehydrogenase (FAD), EC 1.1.99.5
   FAD + Glycerol 3-phosphate → Dihydroxyacetone phosphate + FADH2  (cytosol)
   Genes: WP_018298609.1
Subsystem: Central Metabolism

1. Glycine-cleavage complex, EC 1.4.4.2
   Glycine + H+ + Lipoylprotein → CO2 + S Aminomethyldihydrolipoylprotein  (cytosol)
   Genes: WP_018299924.1 and WP_018299925.1
Subsystem: Glycine, serine and threonine metabolism

1. Glycine cleavage complex, EC 2.1.2.10
   5,6,7,8-Tetrahydrofolate + S Aminomethyldihydrolipoylprotein → 5,10-Methylenetetrahydrofolate + Ammonium + Dihydrolipolprotein  (cytosol)
Subsystem: One carbon pool by folate

1. D-glucarate transport via proton symport, reversible
   D-Glucarate [extracellular space] + H+ [extracellular space] ⇌ D-Glucarate [cytosol] + H+ [cytosol]
   Genes: WP_018299957.1
2. 4-aminobutyrate/glutamate antiport
   4-Aminobutanoate [cytosol] + L-Glutamate [extracellular space] ⇌ L-Glutamate [cytosol] + 4-Aminobutanoate [extracellular space]
   Genes: WP_018300183.1
Subsystem: Putative Transporters

1. Glyoxalase I; Ni-dependent, EC 4.4.1.5
   (R)-S-Lactoylglutathione ⇌ Reduced glutathione + Methylglyoxal  (cytosol)
Subsystem: Calvin cycle/Pentose phosphate pathway

1. LDH D1
   D-Lactate + Menaquinone 6 → Pyruvate + Menaquinol 6  (cytosol)
   Genes: WP_018300066.1
2. NADPHQR
   H+ + NADPH + Menaquinone 6 → NADP+ + Menaquinol 6  (cytosol)
   Genes: WP_018300493.1
Subsystem: Respiratory chain

1. 5-Methylcytosine aminohydrolase, EC 3.5.4.1
   H+ + H2O + 5-Methylcytosine ⇌ Ammonium + Thymine  (cytosol)
   Genes: WP_018298220.1
Subsystem: Nucleotide Metabolism

1. 2C-methyl-D-erythritol 2,4 cyclodiphosphate dehydratase
   2-C-methyl-D-erythritol 2,4-cyclodiphosphate + H+ → 1-hydroxy-2-methyl-2-(E)-butenyl 4-diphosphate + H2O  (cytosol)
   Genes: WP_018298688.1
Subsystem: Polyprenyl Metabolism

1. 2C-methyl-D-erythritol 2,4 cyclodiphosphate dehydratase
   2-C-methyl-D-erythritol 2,4-cyclodiphosphate + H+ + Ferredoxin (reduced form 4:2) → 1-hydroxy-2-methyl-2-(E)-butenyl 4-diphosphate + H2O + Ferredoxin (oxidized form 4:2)  (cytosol)
   Genes: WP_018298688.1
2. Phosphopantothenate-cysteine ligase, EC 6.3.2.5
   D-4'-Phosphopantothenate + CTP + L-Cysteine → N-((R)-4-Phosphopantothenoyl)-L-cysteine + CDP + H+ + Phosphate  (cytosol)
   Genes: WP_018299509.1
Subsystem: Vitamins and Cofactor Biosynthesis

1. Myo Inositol 1 phosphate synthase, EC 5.5.1.4
   D-Glucose 6-phosphate → 1D-myo-Inositol 1-phosphate  (cytosol)
   Genes: WP_018300881.1
Subsystem: Inositol phosphate metabolism

1. Metanesulfonate reductase  NADPH2, EC 1.8.2.2
   3 H2O + 3 NADP+ + Methanethiol ⇌ 4 H+ + Methanesulfonate + 3 NADPH  (cytosol)
Subsystem: Sulfur metabolism

1. Ammomnium proton dissociation
   H+ + Ammonia ⇌ Ammonium  (cytosol)
   Genes: none (spontaneous)
Subsystem: Other

1. Nucleoside-triphosphatase (ATP), EC 3.6.4.9
   ATP + H2O → ADP + H+ + Phosphate  (cytosol)
   Genes: WP_018298366.1 or WP_018298496.1 or WP_018300378.1
2. ATP maintenance requirement, EC 3.6.1.15, 3.6.1.3, 3.6.1.5
   ATP + H2O → ADP + H+ + Phosphate  (cytosol)
   Genes: none (spontaneous)
Subsystem: Biomass and maintenance functions

1. NTRARz
   Nitrate + Reduced thioredoxin → H2O + Nitrite + Oxidized thioredoxin  (cytosol)
   Genes: WP_018299999.1
Subsystem: Nitrite metabolism

1. Phenylacetic acid transport via outer membrane porin
   Phenylacetic acid [extracellular space] ⇌ Phenylacetic acid [periplasm]
   Genes: WP_018300797.1
Subsystem: Aromatic Acid Breakdown

1. Pyruvate dehydrogenase (lipoamide), EC 1.2.4.1
   H+ + Pyruvate + Lipoamide → CO2 + S-Acetyldihydrolipoamide  (cytosol)
   Genes: WP_018300353.1
2. Pyruvate dehydrogenase (dihydrolipoamide) reversible, EC 2.3.1.12
   CoA + S-Acetyldihydrolipoamide ⇌ Acetyl-CoA + Dihydrolipoamide  (cytosol)
Subsystem: Gluconeogenesis

1. L-Phenylalanine,tetrahydrobiopterin:oxygen oxidoreductase (4-hydroxylating) Phenylalanine, tyrosine and tryptophan biosynthesis EC:1.14.16.1
   O2 + L-Phenylalanine + Tetrahydrobiopterin → H2O + L-Tyrosine + 6,7-Dihydrobiopterin  (cytosol)
   Genes: WP_018298455.1
Subsystem: Homogentisate Pathway

1. Polyphosphate kinase
   ATP + Diphosphate → ADP + Inorganic triphosphate  (cytosol)
   Genes: WP_018298573.1
2. Polyphosphate kinase
   ATP + Phosphate → ADP + Diphosphate  (cytosol)
   Genes: WP_018298573.1
Subsystem: Respiration

1. Raffinose hydrolyzing enzyme, EC 3.2.1.26
   H2O + Raffinose → D-Fructose + Melibiose  (cytosol)
   Genes: WP_018300900.1
Subsystem: Raffinose Metabolism

1. Raffinose hydrolase, EC 3.2.1.26
   H2O + Raffinose → D-Fructose + Melibiose  (periplasm)
   Genes: WP_018300900.1
Subsystem: Alternate Carbon source

1. Serine-glyoxilate aminotransferase, EC 2.6.1.45
   Glyoxylate + L-Serine ⇌ Glycine + Hydroxypyruvate  (cytosol)
Subsystem: Glyoxylate and dicarboxylate metabolism

1. Sucrose transport in via ABC transport
   ATP [cytosol] + H2O [cytosol] + Sucrose [extracellular space] → ADP [cytosol] + H+ [cytosol] + Phosphate [cytosol] + Sucrose [cytosol]
Subsystem: SUC transport

1. Hydrogen peroxide reductase (thioredoxin), EC 1.11.1.16
   Hydrogen peroxide + Reduced thioredoxin → 2 H2O + Oxidized thioredoxin  (cytosol)
   Genes: WP_018300455.1 and WP_035404592.1
Subsystem: Cofactor and Prosthetic Group Metabolism

1. TMDSf, EC 2.1.1.45
   DUMP + Reduced FMN + 5,10-Methylenetetrahydrofolate → DTMP + FMN + 5,6,7,8-Tetrahydrofolate  (cytosol)
Subsystem: Nucleotide interconversion